Methionine biosynthesis in Luteitalea pratensis DSM 100886

Genome GCF_001618865.1 (Acidobacteriota); 8 of 10 orthologous groups present.

- ThrA, Homoserine dehydrogenase (COG0460; EC 1.1.1.3): LuPra_RS19195 (WP_234800466.1, 414 aa)
  (1) L-homoserine + NAD(+) = L-aspartate 4-semialdehyde + NADH + H(+). (2) L-homoserine + NADP(+) = L-aspartate 4-semialdehyde + NADPH + H(+)
- MetC, Cystathionine gamma-synthase (COG0626; EC 2.5.1.48): LuPra_RS16000 (WP_110171667.1, 391 aa), LuPra_RS20205 (WP_201792161.1, 386 aa)
  O-succinyl-L-homoserine + L-cysteine = L,L-cystathionine + succinate + H(+)
- MET2, Homoserine O-acetyltransferase (COG2021; EC 2.3.1.31): LuPra_RS00300 (WP_110168912.1, 354 aa), LuPra_RS14705 (WP_110171447.1, 342 aa)
  L-homoserine + acetyl-CoA = O-acetyl-L-homoserine + CoA
- MET17, O-acetylhomoserine sulfhydrylase (COG2873; EC 2.5.1.49): LuPra_RS14700 (WP_110171446.1, 437 aa)
  O-acetyl-L-homoserine + methanethiol = L-methionine + acetate + H(+)
- MetE, Methionine synthase II (cobalamin-independent) (COG0620; EC 2.1.1.14): LuPra_RS01290 (WP_110174464.1, 344 aa), LuPra_RS11745 (WP_110170915.1, 381 aa), LuPra_RS20005 (WP_110172385.1, 367 aa)
  5-methyltetrahydropteroyltri-L-glutamate + L-homocysteine = tetrahydropteroyltri-L-glutamate + L-methionine
- MetH1, Methionine synthase I (cobalamin-dependent), methyltransferase domain (COG0646; EC 2.1.1.13): LuPra_RS17895 (WP_110172006.1, 1228 aa), LuPra_RS32830 (WP_110171514.1, 635 aa)
  (6S)-5-methyl-5,6,7,8-tetrahydrofolate + L-homocysteine = (6S)-5,6,7,8-tetrahydrofolate + L-methionine
- MetH2, Methionine synthase I, cobalamin-binding domain (COG1410; EC 2.1.1.13): LuPra_RS17895 (WP_110172006.1, 1228 aa), LuPra_RS25375 (WP_157899655.1, 310 aa)
  (6S)-5-methyl-5,6,7,8-tetrahydrofolate + L-homocysteine = (6S)-5,6,7,8-tetrahydrofolate + L-methionine
- MetK, S-adenosylmethionine synthetase (COG0192; EC 2.5.1.6): LuPra_RS22885 (WP_110172902.1, 369 aa)
  L-methionine + ATP + H2O = S-adenosyl-L-methionine + phosphate + diphosphate
Not found in this genome: MetA (COG1897), MetK2 (COG1812)
